A KEGG organism pathway
Organism: Lactobacillus helsingborgensis (Prokaryotes > Bacteria > Bacilli > Lactobacillus)
Genes are placed on KEGG's reference pathway by orthology. The organism may not use every step.

Reaction sequence 1:
Step 1: 5-(2-Hydroxyethyl)-4-methylthiazole => 4-Methyl-5-(2-phosphooxyethyl)thiazole. ATP + 5-(2-Hydroxyethyl)-4-methylthiazole <=> ADP + 4-Methyl-5-(2-phosphooxyethyl)thiazole (R04448, EC 2.7.1.50). Catalysed by hydroxyethylthiazole kinase: DLD54_08270.
Step 2: New starting compound: 4-Amino-5-hydroxymethyl-2-methylpyrimidine => 4-Amino-2-methyl-5-(phosphooxymethyl)pyrimidine. ATP + 4-Amino-5-hydroxymethyl-2-methylpyrimidine <=> ADP + 4-Amino-2-methyl-5-(phosphooxymethyl)pyrimidine (R03471, EC 2.7.1.49). Catalysed by hydroxymethylpyrimidine/phosphomethylpyrimidine kinase: thiD (DLD54_08220), thiD (DLD54_08275).
Step 3: 4-Amino-2-methyl-5-(phosphooxymethyl)pyrimidine => 4-Amino-5-hydroxymethyl-2-methylpyrimidine diphosphate. ATP + 4-Amino-2-methyl-5-(phosphooxymethyl)pyrimidine <=> ADP + 4-Amino-5-hydroxymethyl-2-methylpyrimidine diphosphate (R04509, EC 2.7.4.7). Catalysed by hydroxymethylpyrimidine/phosphomethylpyrimidine kinase: thiD.
Step 4: 4-Amino-5-hydroxymethyl-2-methylpyrimidine diphosphate + 4-Methyl-5-(2-phosphooxyethyl)thiazole => Thiamin monophosphate. 4-Amino-5-hydroxymethyl-2-methylpyrimidine diphosphate + 4-Methyl-5-(2-phosphooxyethyl)thiazole <=> Diphosphate + Thiamin monophosphate (R03223, EC 2.5.1.3). Catalysed by thiamine-phosphate pyrophosphorylase: DLD54_08280.

Further reactions:
  Adenylyl-[sulfur-carrier protein] => Thiocarboxy-[sulfur-carrier protein]. [Enzyme]-S-sulfanylcysteine + Adenylyl-[sulfur-carrier protein] + Reduced acceptor <=> AMP + Thiocarboxy-[sulfur-carrier protein] + [Enzyme]-cysteine + Acceptor (R07461, EC 2.8.1.4). Catalysed by tRNA uracil 4-sulfurtransferase: DLD54_03840.
  4-Amino-5-hydroxymethyl-2-methylpyrimidine diphosphate + 2-(2-Carboxy-4-methylthiazol-5-yl)ethyl phosphate => Thiamin monophosphate. 4-Amino-5-hydroxymethyl-2-methylpyrimidine diphosphate + 2-(2-Carboxy-4-methylthiazol-5-yl)ethyl phosphate <=> Thiamin monophosphate + Diphosphate + CO2 (R10712, EC 2.5.1.3). Catalysed by thiamine-phosphate pyrophosphorylase: DLD54_08280.
  Thiamin monophosphate => Thiamine. Thiamin monophosphate + H2O <=> Thiamine + Orthophosphate (R02135, EC 3.1.3.100). Catalysed by ribosome biogenesis GTPase / thiamine phosphate phosphatase: rsgA (DLD54_05385), rsgA (DLD54_06240), rsgA (DLD54_08530).
  Thiamine => Thiamin diphosphate. ATP + Thiamine <=> AMP + Thiamin diphosphate (R00619, EC 2.7.6.2). Catalysed by thiamine pyrophosphokinase: DLD54_05375.
  Thiamin diphosphate => Thiamin monophosphate. Thiamin diphosphate + H2O <=> Thiamin monophosphate + Orthophosphate (R00615, EC 3.6.1.-). Catalysed by ribosome biogenesis GTPase / thiamine phosphate phosphatase: rsgA.
  Thiamin diphosphate => Thiamin triphosphate. Thiamin diphosphate + ADP <=> Thiamin triphosphate + AMP (R11319, EC 2.7.4.3). Catalysed by adenylate kinase: DLD54_06645.
  [Enzyme]-cysteine + L-Cysteine => [Enzyme]-S-sulfanylcysteine. [Enzyme]-cysteine + L-Cysteine <=> [Enzyme]-S-sulfanylcysteine + L-Alanine (R07460, EC 2.8.1.7). Catalysed by cysteine desulfurase: DLD54_03835, DLD54_03985.

The pathway described above: Thiamine metabolism - Lactobacillus helsingborgensis
KEGG pathway lhs00730
Class: Metabolism > Metabolism of cofactors and vitamins

Modules complete in this genome:
  Thiamine salvage pathway, HMP/HET => TMP (M00899)
